Thiamine diphosphate biosynthesis in Rubrimonas cliftonensis

Class: Cofactor biosynthesis. Proteins placed by automatic annotation (unreviewed entries).

Sub-pathway: 4-methyl-5-(2-phosphoethyl)-thiazole from 5-(2-hydroxyethyl)-4-methylthiazole
Step 1 of 1: hydroxyethylthiazole kinase (EC 2.7.1.50). Genes: thiM (SAMN05444370_106150, A0A1H4C154)
  5-(2-hydroxyethyl)-4-methylthiazole + ATP = 4-methyl-5-(2-phosphooxyethyl)-thiazole + ADP + H(+) [RHEA:24212]

Sub-pathway: thiamine phosphate from 4-amino-2-methyl-5-diphosphomethylpyrimidine and 4-methyl-5-(2-phosphoethyl)-thiazole
Step 1 of 1: thiamine phosphate synthase (EC 2.5.1.3). Genes: thiE (SAMN05444370_106151, A0A1H4C1B3)
  2-[(2R,5Z)-2-carboxy-4-methylthiazol-5(2H)-ylidene]ethyl phosphate + 4-amino-2-methyl-5-(diphosphooxymethyl)pyrimidine + 2 H(+) = thiamine phosphate + CO2 + diphosphate [RHEA:47844]
  2-(2-carboxy-4-methylthiazol-5-yl)ethyl phosphate + 4-amino-2-methyl-5-(diphosphooxymethyl)pyrimidine + 2 H(+) = thiamine phosphate + CO2 + diphosphate [RHEA:47848]
  4-methyl-5-(2-phosphooxyethyl)-thiazole + 4-amino-2-methyl-5-(diphosphooxymethyl)pyrimidine + H(+) = thiamine phosphate + diphosphate [RHEA:22328]

Not placed at a step:
Other members. Genes: SAMN05444370_106152 (A0A1H4C164)
